# Non-homologous end-joining - Svornostia abyssi
KEGG pathway pbaj03450
Organism: Svornostia abyssi (Prokaryotes > Bacteria > Actinomycetota > Svornostia)
The steps and any description are KEGG's general ones. This genome's genes are matched to them by orthology.
Class: Genetic Information Processing > Replication and repair

Nonhomologous end joining (NHEJ) eliminates DNA double-strand breaks (DSBs) by direct ligation. NHEJ involves binding of the KU heterodimer to double-stranded DNA ends, recruitment of DNA-PKcs (MRX complex in yeast), processing of ends, and recruitment of the DNA ligase IV (LIG4)-XRCC4 complex, which brings about ligation. A recent study shows that bacteria accomplish NHEJ using just two proteins (Ku and DNA ligase), whereas eukaryotes require many factors. NHEJ repairs DSBs at all stages of the cell cycle, bringing about the ligation of two DNA DSBs without the need for sequence homology, and so is error-prone.

## Genes
  LRS13_21690: Ku protein [K10979]
  ligD (LRS13_17790): DNA ligase [K01971; EC 6.5.1.1]
